# Cell cycle organisation > cytokinesis > cell-plate formation > SNARE cell-plate vesicle fusion complex > Qa-SNARE component KNOLLE

Organism: Salvia bowleyana
Source: MapMan bin assignment (PLAZA 5.0)

Genes assigned to this bin (1):
- SalBow2G0246

Identifier: 13.4.2.3.1
Parent bin: Cell cycle organisation > cytokinesis > cell-plate formation > SNARE cell-plate vesicle fusion complex
